L-threonine degradation via oxydo-reductase pathway in Bacteroides stercorirosoris

Class: Amino-acid degradation. Proteins placed by automatic annotation (unreviewed entries).

Sub-pathway: glycine from L-threonine
Step 2 of 2: glycine C-acetyltransferase (EC 2.3.1.29). Genes: kbl (SAMN05444350_12468, A0A1M6IQL3)
  glycine + acetyl-CoA = (2S)-2-amino-3-oxobutanoate + CoA [RHEA:20736]
